Fatty Acid Metabolism in Algicola sagamiensis DSM 14643
Subsystem of EMBL GEMs Algicola sagamiensis DSM 14643, a genome-scale metabolic model of Algicola sagamiensis DSM 14643. It holds 5 reactions and 5 genes.
The model file names no subsystems; reactions are grouped by the subsystem or pathway that their identifiers have in BiGG, VMH, KEGG or MetaCyc, so a group may be only a fragment of its pathway.

reaction | equation | compartment | EC | gene rule | PMID
DESAT16: Palmitoyl CoA desaturase  n C160CoA   n C161CoA | H+ + Nicotinamide adenine dinucleotide phosphate - reduced + O2 + Palmitoyl-CoA (n-C16:0CoA) -> 2 H2O + Hexadecenoyl-CoA (n-C16:1CoA) + Nicotinamide adenine dinucleotide phosphate | cytosol | 1.14.19.1 | WP_018691636.1 | -
DESAT18: Stearoyl CoA desaturase  n C180CoA   n C181CoA | H+ + Nicotinamide adenine dinucleotide phosphate - reduced + O2 + Stearoyl-CoA (n-C18:0CoA) -> 2 H2O + Nicotinamide adenine dinucleotide phosphate + Octadecenoyl-CoA (n-C18:1CoA) | cytosol | 1.14.19.1 | WP_018691636.1 | -
FAO1: Fatty acid oxidation (tetradecanoate) | ATP + 7 Coenzyme A + 6 Flavin adenine dinucleotide oxidized + 6 H2O + 6 Nicotinamide adenine dinucleotide + Tetradecanoate (n-C14:0) -> 7 Acetyl-CoA + AMP + 6 Flavin adenine dinucleotide reduced + 6 H+ + 6 Nicotinamide adenine dinucleotide - reduced + Diphosphate | cytosol | - | WP_018690688.1 and WP_018692699.1 and WP_018694390.1 and WP_026318111.1 | -
FAO2: Fatty acid oxidation (n-C16:0) | ATP + 8 Coenzyme A + 7 Flavin adenine dinucleotide oxidized + 7 H2O + Hexadecanoate (n-C16:0) + 7 Nicotinamide adenine dinucleotide -> 8 Acetyl-CoA + AMP + 7 Flavin adenine dinucleotide reduced + 7 H+ + 7 Nicotinamide adenine dinucleotide - reduced + Diphosphate | cytosol | - | WP_018690688.1 and WP_018692699.1 and WP_018694390.1 and WP_026318111.1 | -
FAO3: Fatty acid oxidation (octadecanoate) | ATP + 9 Coenzyme A + 8 Flavin adenine dinucleotide oxidized + 8 H2O + 8 Nicotinamide adenine dinucleotide + Octadecanoate (n-C18:0) -> 9 Acetyl-CoA + AMP + 8 Flavin adenine dinucleotide reduced + 8 H+ + 8 Nicotinamide adenine dinucleotide - reduced + Diphosphate | cytosol | - | WP_018690688.1 and WP_018692699.1 and WP_018694390.1 and WP_026318111.1 | -

Genes: WP_018691636.1, WP_018690688.1, WP_018692699.1, WP_018694390.1, WP_026318111.1